Carnitine metabolism in Brucella cytisi

Class: Amine and polyamine metabolism. Proteins placed by automatic annotation (unreviewed entries).

Member: carnitine 3-dehydrogenase (EC 1.1.1.108). Genes: BLA27_03395 (A0A1J6HPT1)
  carnitine + NAD(+) = 3-dehydrocarnitine + NADH + H(+) [RHEA:19265]
